# Glycine, serine and threonine metabolism - Polaribacter haliotis
KEGG pathway phal00260
Organism: Polaribacter haliotis (Prokaryotes > Bacteria > Bacteroidota > Polaribacter)
Genes are placed on KEGG's reference pathway by orthology. The organism may not use every step.
Class: Metabolism > Amino acid metabolism

Threonine biosynthesis, aspartate => homoserine => threonine (module M00018, complete in this genome):
Step 1: L-Aspartate => 4-Phospho-L-aspartate. ATP + L-Aspartate <=> ADP + 4-Phospho-L-aspartate (R00480, EC 2.7.2.4). Catalysed by aspartate kinase: H9I45_08685; bifunctional aspartokinase / homoserine dehydrogenase 1: thrA (H9I45_08005), thrA (H9I45_09455).
Step 2: 4-Phospho-L-aspartate => L-Aspartate 4-semialdehyde. L-Aspartate 4-semialdehyde + Orthophosphate + NADP+ <=> 4-Phospho-L-aspartate + NADPH + H+ (R02291, EC 1.2.1.11). Catalysed by aspartate-semialdehyde dehydrogenase: H9I45_11735.
Step 3: L-Aspartate 4-semialdehyde <=> L-Homoserine. L-Homoserine + NAD+ <=> L-Aspartate 4-semialdehyde + NADH + H+ (R01773, EC 1.1.1.3). Catalysed by bifunctional aspartokinase / homoserine dehydrogenase 1: thrA. Alternatively: L-Homoserine + NADP+ <=> L-Aspartate 4-semialdehyde + NADPH + H+ (R01775, EC 1.1.1.3). Catalysed by bifunctional aspartokinase / homoserine dehydrogenase 1: thrA.
Step 4: L-Homoserine => O-Phospho-L-homoserine. ATP + L-Homoserine <=> ADP + O-Phospho-L-homoserine (R01771, EC 2.7.1.39). Catalysed by homoserine kinase: H9I45_09460.
Step 5: O-Phospho-L-homoserine => L-Threonine. O-Phospho-L-homoserine + H2O <=> L-Threonine + Orthophosphate (R01466, EC 4.2.3.1). Catalysed by threonine synthase: thrC (H9I45_09465).

Glycine cleavage system (module M00621, complete in this genome):
Step 1: Glycine + Lipoylprotein <=> [Protein]-S8-aminomethyldihydrolipoyllysine + CO2 (R03425, EC 1.4.4.2). Catalysed by glycine cleavage system P protein (glycine dehydrogenase): gcvP (H9I45_07225).
Step 2: [Protein]-S8-aminomethyldihydrolipoyllysine + Tetrahydrofolate <=> Dihydrolipoylprotein + 5,10-Methylenetetrahydrofolate + Ammonia (R04125, EC 2.1.2.10). Catalysed by glycine cleavage system T protein (aminomethyltransferase): gcvT (H9I45_02130).
Step 3: Dihydrolipoylprotein => Lipoylprotein. Dihydrolipoylprotein + NAD+ <=> Lipoylprotein + NADH + H+ (R03815, EC 1.8.1.4). Catalysed by dihydrolipoyl dehydrogenase: lpdA (H9I45_04475), lpdA (H9I45_12910).
Step 4: From the substrate of step 2: Glycine + Tetrahydrofolate => Ammonia + 5,10-Methylenetetrahydrofolate. Glycine + Tetrahydrofolate + NAD+ <=> 5,10-Methylenetetrahydrofolate + Ammonia + CO2 + NADH + H+ (R01221, EC 1.4.1.27). Catalysed by glycine cleavage system P protein (glycine dehydrogenase): gcvP; dihydrolipoyl dehydrogenase: lpdA; glycine cleavage system T protein (aminomethyltransferase): gcvT; glycine cleavage system H protein: gcvH (H9I45_11505).

Serine biosynthesis, glycerate-3P => serine (module M00020, partly present):
Step 1: 3-Phospho-D-glycerate <=> 3-Phosphonooxypyruvate. 3-Phospho-D-glycerate + NAD+ <=> 3-Phosphonooxypyruvate + NADH + H+ (R01513, EC 1.1.1.95). Catalysed by D-3-phosphoglycerate dehydrogenase / 2-oxoglutarate reductase: H9I45_02055, serA (H9I45_07215), H9I45_10715.
Step 2: 3-Phosphonooxypyruvate <=> O-Phospho-L-serine. O-Phospho-L-serine + 2-Oxoglutarate <=> 3-Phosphonooxypyruvate + L-Glutamate (R04173, EC 2.6.1.52). Catalysed by phosphoserine aminotransferase: serC (H9I45_02060).
Step 3: O-Phospho-L-serine => L-Serine. Reaction R00582. No gene is listed for this step.

Further reactions:
* Glycine <=> L-Serine. 5,10-Methylenetetrahydrofolate + Glycine + H2O <=> Tetrahydrofolate + L-Serine (R00945, EC 2.1.2.1). Catalysed by glycine hydroxymethyltransferase: H9I45_02415.
* L-Serine => Pyruvate. L-Serine <=> Pyruvate + Ammonia (R00220, EC 4.3.1.17, 4.3.1.19). Catalysed by L-serine dehydratase: H9I45_07100; threonine dehydratase: ilvA (H9I45_09415).
* L-Serine + L-Homocysteine => L-Cystathionine. L-Serine + L-Homocysteine <=> L-Cystathionine + H2O (R01290, EC 4.2.1.22). Catalysed by cystathionine beta-synthase: H9I45_01975, H9I45_04440.
* L-Threonine <=> Glycine. L-Threonine <=> Glycine + Acetaldehyde (R00751, EC 4.1.2.48). Catalysed by threonine aldolase: H9I45_01405.
* Glycine <=> L-2-Amino-3-oxobutanoic acid. Acetyl-CoA + Glycine <=> CoA + L-2-Amino-3-oxobutanoic acid (R00371, EC 2.3.1.29). Catalysed by glycine C-acetyltransferase: H9I45_01980, kbl (H9I45_07825), kbl (H9I45_09750).
* Glycine <=> L-Allothreonine. L-Allothreonine <=> Glycine + Acetaldehyde (R06171, EC 4.1.2.48). Catalysed by threonine aldolase: H9I45_01405.
* L-Allothreonine => L-2-Amino-3-oxobutanoic acid. L-Allothreonine + NADP+ <=> L-2-Amino-3-oxobutanoic acid + NADPH + H+ (R10851, EC 1.1.1.381). Catalysed by 3-hydroxy acid dehydrogenase / malonic semialdehyde reductase: H9I45_10325.
* L-Threonine => 2-Oxobutanoate. L-Threonine <=> 2-Oxobutanoate + Ammonia (R00996, EC 4.3.1.19). Catalysed by threonine dehydratase: ilvA.
* L-Serine => L-Cysteine. L-Serine + Hydrogen sulfide <=> L-Cysteine + H2O (R00891, EC 4.2.1.22). Catalysed by cystathionine beta-synthase: H9I45_01975, H9I45_04440.
* L-Serine => Phosphatidylserine. CDP-diacylglycerol + L-Serine <=> CMP + Phosphatidylserine (R01800, EC 2.7.8.8). Catalysed by CDP-diacylglycerol---serine O-phosphatidyltransferase: H9I45_01620, H9I45_03325.
* L-Serine => L-Tryptophan. L-Serine + Indoleglycerol phosphate <=> L-Tryptophan + D-Glyceraldehyde 3-phosphate + H2O (R02722, EC 4.2.1.20). Catalysed by tryptophan synthase alpha chain: H9I45_14105; tryptophan synthase beta chain: trpB (H9I45_14100).
* 2-Phospho-D-glycerate <=> 3-Phospho-D-glycerate (R01518, EC 5.4.2.11, 5.4.2.12). Catalysed by 2,3-bisphosphoglycerate-dependent phosphoglycerate mutase: H9I45_03005; 2,3-bisphosphoglycerate-independent phosphoglycerate mutase: H9I45_12590.

Modules complete in this genome:
* Threonine biosynthesis, aspartate => homoserine => threonine (M00018)
* Glycine cleavage system (M00621)
